Other Amino Acid Metabolism in Vibrio natriegens NBRC 15636 = ATCC 14048 = DSM 759
Subsystem of model_violacein_fad (27410/group-assignment-2021-group_1_vibrio_natriegens_2021), a genome-scale metabolic model of Vibrio natriegens NBRC 15636 = ATCC 14048 = DSM 759. It holds 3 reactions and 4 genes.
The model file names no subsystems; reactions are grouped by the subsystem or pathway that their identifiers have in BiGG, VMH, KEGG or MetaCyc, so a group may be only a fragment of its pathway.

1. Choline dehydrogenase, EC 1.1.1.1
   Choline + NAD+ => Betaine aldehyde + H+ + NADH  (cytosol)
   Genes: WP_014232554.1 or WP_014234621.1 or WP_020333794.1

2. D amino acid oxidase, EC 1.4.3.3
   D-Alanine + H2O + O2 => Hydrogen peroxide + Ammonium + Pyruvate  (cytosol)
   Genes: WP_020334812.1

3. NH4OH dissociation
   H+ + Ammonium hydroxide <=> H2O + Ammonium  (cytosol)